# Lipopolysaccharide biosynthesis - Candidatus Electrothrix communis
KEGG pathway ecom00540
Organism: Candidatus Electrothrix communis (Prokaryotes > Bacteria > Thermodesulfobacteriota > Electrothrix)
Derived from the reference map by orthology, which does not show that the pathway is active here.
Class: Metabolism > Glycan biosynthesis and metabolism

KDO2-lipid A biosynthesis, Raetz pathway, LpxL-LpxM type (module M00060, partly present):
1) UDP-N-acetyl-alpha-D-glucosamine => UDP-3-O-(3-hydroxytetradecanoyl)-N-acetylglucosamine. (3R)-3-Hydroxytetradecanoyl-[acyl-carrier protein] + UDP-N-acetyl-alpha-D-glucosamine <=> Acyl-carrier protein + UDP-3-O-(3-hydroxytetradecanoyl)-N-acetylglucosamine (R04567, EC 2.3.1.129). Catalysed by UDP-N-acetylglucosamine acyltransferase: lpxA (QTN59_01980).
2) UDP-3-O-(3-hydroxytetradecanoyl)-N-acetylglucosamine => UDP-3-O-(3-hydroxytetradecanoyl)-D-glucosamine. UDP-3-O-(3-hydroxytetradecanoyl)-N-acetylglucosamine + H2O <=> UDP-3-O-(3-hydroxytetradecanoyl)-D-glucosamine + Acetate (R04587, EC 3.5.1.108). Catalysed by UDP-3-O-[3-hydroxymyristoyl] N-acetylglucosamine deacetylase: lpxC (QTN59_02555).
3) UDP-3-O-(3-hydroxytetradecanoyl)-D-glucosamine => UDP-2,3-bis(3-hydroxytetradecanoyl)glucosamine. UDP-3-O-(3-hydroxytetradecanoyl)-D-glucosamine + (3R)-3-Hydroxytetradecanoyl-[acyl-carrier protein] <=> UDP-2,3-bis(3-hydroxytetradecanoyl)glucosamine + Acyl-carrier protein (R04550, EC 2.3.1.191). Catalysed by UDP-3-O-[3-hydroxymyristoyl] glucosamine N-acyltransferase: lpxD (QTN59_03260).
4) UDP-2,3-bis(3-hydroxytetradecanoyl)glucosamine => Lipid X. UDP-2,3-bis(3-hydroxytetradecanoyl)glucosamine + H2O <=> UMP + Lipid X (R04549, EC 3.6.1.54). Catalysed by UDP-2,3-diacylglucosamine hydrolase: lpxI (QTN59_01985).
5) UDP-2,3-bis(3-hydroxytetradecanoyl)glucosamine + Lipid X => Lipid A disaccharide. UDP-2,3-bis(3-hydroxytetradecanoyl)glucosamine + Lipid X <=> UDP + Lipid A disaccharide (R04606, EC 2.4.1.182). Catalysed by lipid-A-disaccharide synthase: lpxB (QTN59_07210).
6) Lipid A disaccharide => 2,3,2'3'-Tetrakis(3-hydroxytetradecanoyl)-D-glucosaminyl-1,6-beta-D-glucosamine 1,4'-bisphosphate. ATP + Lipid A disaccharide <=> ADP + 2,3,2'3'-Tetrakis(3-hydroxytetradecanoyl)-D-glucosaminyl-1,6-beta-D-glucosamine 1,4'-bisphosphate (R04657, EC 2.7.1.130). Catalysed by tetraacyldisaccharide 4'-kinase: lpxK (QTN59_02560).
7) 2,3,2'3'-Tetrakis(3-hydroxytetradecanoyl)-D-glucosaminyl-1,6-beta-D-glucosamine 1,4'-bisphosphate => 3-Deoxy-D-manno-octulosonyl-lipid IV(A). 2,3,2'3'-Tetrakis(3-hydroxytetradecanoyl)-D-glucosaminyl-1,6-beta-D-glucosamine 1,4'-bisphosphate + CMP-3-deoxy-D-manno-octulosonate <=> 3-Deoxy-D-manno-octulosonyl-lipid IV(A) + CMP (R04658, EC 2.4.99.12). Catalysed by 3-deoxy-D-manno-octulosonic-acid transferase: QTN59_03015, QTN59_05840.
8) 3-Deoxy-D-manno-octulosonyl-lipid IV(A) => KDO2-lipid IVA. 3-Deoxy-D-manno-octulosonyl-lipid IV(A) + CMP-3-deoxy-D-manno-octulosonate <=> KDO2-lipid IVA + CMP (R05074, EC 2.4.99.13). Catalysed by 3-deoxy-D-manno-octulosonic-acid transferase: QTN59_03015, QTN59_05840.
9) KDO2-lipid IVA => Lauroyl-KDO2-lipid IV(A). Dodecanoyl-[acyl-carrier protein] + KDO2-lipid IVA <=> Lauroyl-KDO2-lipid IV(A) + Acyl-carrier protein (R05146, EC 2.3.1.241). Catalysed by Kdo2-lipid IVA lauroyltransferase/acyltransferase: QTN59_06905.
10) Lauroyl-KDO2-lipid IV(A) => KDO2-lipid A. Reaction R05075. No gene is listed for this step.

Further reactions:
- Lipid IVB => Deacyl-lipid IVB. Lipid IVB + H2O <=> Deacyl-lipid IVB + (R)-3-Hydroxymyristic acid (R12198, EC 3.1.1.-). Catalysed by lipid A 3-O-deacylase: QTN59_17365.
- 2,3,2'3'-Tetrakis(3-hydroxytetradecanoyl)-D-glucosaminyl-1,6-beta-D-glucosamine 1,4'-bisphosphate => Deacyl-lipid IVA. 2,3,2'3'-Tetrakis(3-hydroxytetradecanoyl)-D-glucosaminyl-1,6-beta-D-glucosamine 1,4'-bisphosphate + H2O <=> Deacyl-lipid IVA + (R)-3-Hydroxymyristic acid (R12199, EC 3.1.1.-). Catalysed by lipid A 3-O-deacylase: QTN59_17365.
- D-Arabinose 5-phosphate => 3-Deoxy-D-manno-octulosonate 8-phosphate. 3-Deoxy-D-manno-octulosonate 8-phosphate + Orthophosphate <=> Phosphoenolpyruvate + D-Arabinose 5-phosphate + H2O (R03254, EC 2.5.1.55). Catalysed by 2-dehydro-3-deoxyphosphooctonate aldolase (KDO 8-P synthase): kdsA (QTN59_14545).
- 3-Deoxy-D-manno-octulosonate 8-phosphate => 3-Deoxy-D-manno-octulosonate. 3-Deoxy-D-manno-octulosonate 8-phosphate + H2O <=> 3-Deoxy-D-manno-octulosonate + Orthophosphate (R03350, EC 3.1.3.45). Catalysed by 3-deoxy-D-manno-octulosonate 8-phosphate phosphatase (KDO 8-P phosphatase): QTN59_14550.
- 3-Deoxy-D-manno-octulosonate => CMP-3-deoxy-D-manno-octulosonate. CTP + 3-Deoxy-D-manno-octulosonate <=> Diphosphate + CMP-3-deoxy-D-manno-octulosonate (R03351, EC 2.7.7.38). Catalysed by 3-deoxy-manno-octulosonate cytidylyltransferase (CMP-KDO synthetase): kdsB (QTN59_10505).
- Sedoheptulose 7-phosphate <=> D-glycero-beta-D-manno-Heptose 7-phosphate (R05645, EC 5.3.1.28). Catalysed by D-sedoheptulose 7-phosphate isomerase: QTN59_19645.
- D-glycero-beta-D-manno-Heptose 7-phosphate => D-glycero-beta-D-manno-Heptose 1,7-bisphosphate. ATP + D-glycero-beta-D-manno-Heptose 7-phosphate <=> ADP + D-glycero-beta-D-manno-Heptose 1,7-bisphosphate (R05646, EC 2.7.1.167). Catalysed by D-glycero-beta-D-manno-heptose-7-phosphate kinase: rfaE1 (QTN59_08510).
- D-glycero-beta-D-manno-Heptose 1,7-bisphosphate => D-glycero-beta-D-manno-Heptose 1-phosphate. D-glycero-beta-D-manno-Heptose 1,7-bisphosphate + H2O <=> D-glycero-beta-D-manno-Heptose 1-phosphate + Orthophosphate (R05647, EC 3.1.3.82). Catalysed by D-glycero-D-manno-heptose 1,7-bisphosphate phosphatase: gmhB (QTN59_00870).
- Sedoheptulose 7-phosphate <=> D-glycero-alpha-D-manno-Heptose 7-phosphate (R09769, EC 5.3.1.28). Catalysed by D-sedoheptulose 7-phosphate isomerase: QTN59_19645.
- D-glycero-alpha-D-manno-Heptose 1,7-bisphosphate => D-glycero-alpha-D-manno-Heptose 1-phosphate. D-glycero-alpha-D-manno-Heptose 1,7-bisphosphate + H2O <=> D-glycero-alpha-D-manno-Heptose 1-phosphate + Orthophosphate (R09771, EC 3.1.3.83). Catalysed by D-glycero-D-manno-heptose 1,7-bisphosphate phosphatase: gmhB.
- Octadecanoyl-[acyl-carrier protein] + H. pylori KDO2-lipid IVA <=> Stearoyl-KDO2-lipid IVA + Acyl-carrier protein (R12193, EC 2.3.1.-). Catalysed by Kdo2-lipid IVA lauroyltransferase/acyltransferase: QTN59_06905.
- D-Arabinose 5-phosphate <=> D-Ribulose 5-phosphate (R01530, EC 5.3.1.13). Catalysed by arabinose-5-phosphate isomerase: QTN59_09630.
- 3-Deoxy-D-manno-octulosonyl-lipid IV(A) + CMP-3-deoxy-D-manno-octulosonate <=> Di[3-deoxy-D-manno-octulosonyl]-lipid IV(A) + CMP (R06285, EC 2.4.99.13). Catalysed by 3-deoxy-D-manno-octulosonic-acid transferase: QTN59_03015, QTN59_05840.

Other genes on the map:
- QTN59_18715: glycosyltransferase family 9 protein [K02841; EC 2.4.99.23]
- waaF (QTN59_20400): lipopolysaccharide heptosyltransferase II [K02843; EC 2.4.99.24]
- QTN59_01950: glycosyltransferase family 9 protein [K02849; EC 2.4.99.25]
